A KEGG organism pathway
Organism: Pseudomonas xantholysinigenes (Prokaryotes > Bacteria > other Gammaproteobacteria > Pseudomonas)
Projected from a reference pathway through KEGG orthologs, so not all of it need apply to this organism.
Only part of this genome's gene assignments is listed here.

[Interactions and regulation (reference wiring, genes placed by orthology)]
  HU772_012975 [oprD]/HU772_018475 [oprD] activates beta-Lactam antibiotics.
  beta-Lactam antibiotics inhibits HU772_023265 [mrcA], mrdA, HU772_004645 [ftsI] and the complex of ttgB group (ttgB, HU772_004830 [acrB], HU772_011375 [acrB], HU772_013725 [acrB]) + ttgA group (ttgA, HU772_004835 [acrA], HU772_011380 [acrA], HU772_013730 [acrA]) + HU772_000305 [tolC] group (HU772_000305 [tolC], HU772_022460 [tolC], HU772_004255 [oprM], HU772_005135 [oprM], HU772_011955 [oprM], HU772_013720 [oprM], HU772_014375 [oprM], HU772_016490 [oprM]).
  beta-Lactam antibiotics indirectly activates HU772_004765 [ampG].
  HU772_004765 [ampG] indirectly activates nagZ.
  HU772_015115 [ampC] inhibits beta-Lactam antibiotics.
  bla inhibits beta-Lactam antibiotics.

[Genes]
  nagZ (HU772_008315): beta-N-acetylhexosaminidase [K01207; EC 3.2.1.52]
  HU772_015115: beta-lactamase [K01467; EC 3.5.2.6]
  HU772_004835: efflux RND transporter periplasmic adaptor subunit [K03585]
  ttgA (HU772_005145): toluene efflux RND transporter periplasmic adaptor subunit TtgA [K03585]
  HU772_011380: efflux RND transporter periplasmic adaptor subunit [K03585]
  HU772_013730: efflux RND transporter periplasmic adaptor subunit [K03585]
  HU772_004645: penicillin-binding protein 2 [K03587; EC 3.4.16.4]
  HU772_023265: penicillin-binding protein 1A [K05366; EC 2.4.99.28, 3.4.16.4]
  mrdA (HU772_003020): penicillin-binding protein 2 [K05515; EC 3.4.16.4]
  mrdA (HU772_013875): penicillin-binding protein 2 [K05515; EC 3.4.16.4]
  HU772_004765: AmpG family muropeptide MFS transporter [K08218]
  HU772_000305: TolC family outer membrane protein [K12340]
  HU772_022460: TolC family outer membrane protein [K12340]
  bla (HU772_009550): class A beta-lactamase [K17836; EC 3.5.2.6]
  HU772_012975: OprD family porin [K18093; EC 3.4.21.-]
  HU772_018475: OprD family porin [K18093; EC 3.4.21.-]
  HU772_004830: multidrug efflux RND transporter permease subunit [K18138]
  ttgB (HU772_005140): multidrug efflux RND transporter permease subunit TtgB [K18138]
  HU772_011375: multidrug efflux RND transporter permease subunit [K18138]
  HU772_013725: efflux RND transporter permease subunit [K18138]
  HU772_004255: efflux transporter outer membrane subunit [K18139]
  HU772_005135: AdeC\/AdeK\/OprM family multidrug efflux complex outer membrane factor [K18139]
  HU772_011955: efflux transporter outer membrane subunit [K18139]
  HU772_013720: efflux transporter outer membrane subunit [K18139]
  HU772_014375: efflux transporter outer membrane subunit [K18139]
  HU772_016490: efflux transporter outer membrane subunit [K18139]

Name of this pathway: beta-Lactam resistance - Pseudomonas xantholysinigenes
KEGG pathway pxn01501
Class: Human Diseases > Drug resistance: antimicrobial
